Glycerophospholipid metabolism in Paraclostridium bifermentans MGYG HGUT 00024 (part 2 of 2)
Subsystem of AGORA2 Paraclostridium bifermentans MGYG HGUT 00024, a genome-scale metabolic model of Paraclostridium bifermentans MGYG HGUT 00024, version 2.01. It holds 152 reactions and 23 genes.
Reactions are grouped by the subsystem they have in other AGORA2 strains.

76. anteisoheptadecanoyl-phosphatidylserine decarboxylase (PSDAI17), EC 4.1.1.65
   H+ + Phosphatidylserine (14-methyl-hexadecanoyl, anteiso-C17) → CO2 + Phosphatidylethanolamine (14-methyl-hexadecanoyl, anteiso-C17)  (cytoplasm)

77. isotetradecanoyl-glycerol-3-phosphate O-acyltransferase (G3PATI14), EC 2.3.1.15
   Glycerol 3-phosphate + H+ + fa1coa,Iso-C14:0 CoA Isotetradecanoyl-CoA → 1-isotetradecanoyl-sn-glycerol 3-phosphate (12-methyl-tridecanoyl, iso-C14) + CoA  (cytoplasm)
   Genes: Paraclostridium_bifermentans_MGYG_HGUT_00024__.RAST.CDS.87 and Paraclostridium_bifermentans_MGYG_HGUT_00024__.RAST.CDS.139

78. isotetradecanoyl-1-acylglycerol-3-phosphate O-acyltransferase (ACOAAGPATI14), EC 2.3.1.51
   1-isotetradecanoyl-sn-glycerol 3-phosphate (12-methyl-tridecanoyl, iso-C14) + fa1coa,Iso-C14:0 CoA Isotetradecanoyl-CoA → CoA + H+ + 1,2-diisotetradecanoyl-sn-glycerol 3-phosphate (12-methyl-tridecanoyl, iso-C14)  (cytoplasm)
   Genes: Paraclostridium_bifermentans_MGYG_HGUT_00024__.RAST.CDS.1134 or Paraclostridium_bifermentans_MGYG_HGUT_00024__.RAST.CDS.1095

79. isotetradecanoyl-phosphatidate cytidylyltransferase (DASYNI14), EC 2.7.7.41
   CTP + H+ + 1,2-diisotetradecanoyl-sn-glycerol 3-phosphate (12-methyl-tridecanoyl, iso-C14) → CDP-1,2-diisotetradecanoylglycerol (12-methyl-tridecanoyl, iso-C14) + Diphosphate  (cytoplasm)
   Genes: Paraclostridium_bifermentans_MGYG_HGUT_00024__.RAST.CDS.459

80. isotetradecanoyl-CDPdiacylglycerolsn-glycerol-3-phosphate 3-phosphatidyltransferase (PGSAI14), EC 2.7.8.5
   CDP-1,2-diisotetradecanoylglycerol (12-methyl-tridecanoyl, iso-C14) + Glycerol 3-phosphate → CMP + H+ + Phosphatidylglycerophosphate (12-methyltridecanoyl, iso-C14)  (cytoplasm)
   Genes: Paraclostridium_bifermentans_MGYG_HGUT_00024__.RAST.CDS.445 or Paraclostridium_bifermentans_MGYG_HGUT_00024__.RAST.CDS.1833

81. isopentadecanoyl-glycerol-3-phosphate O-acyltransferase (G3PATI15), EC 2.3.1.15
   Glycerol 3-phosphate + H+ + fa3coa,Iso-C15:0 CoA Isopentadecanoyl-CoA → 1-isopentadecanoyl-sn-glycerol 3-phosphate (13-methyl-tetradecanoyl, iso-C15) + CoA  (cytoplasm)
   Genes: Paraclostridium_bifermentans_MGYG_HGUT_00024__.RAST.CDS.87 and Paraclostridium_bifermentans_MGYG_HGUT_00024__.RAST.CDS.139

82. isopentadecanoyl-1-acylglycerol-3-phosphate O-acyltransferase (ACOAAGPATI15), EC 2.3.1.51
   1-isopentadecanoyl-sn-glycerol 3-phosphate (13-methyl-tetradecanoyl, iso-C15) + fa3coa,Iso-C15:0 CoA Isopentadecanoyl-CoA → CoA + H+ + 1,2-diisopentadecanoyl-sn-glycerol 3-phosphate (13-methyl-tetradecanoyl, iso-C15)  (cytoplasm)
   Genes: Paraclostridium_bifermentans_MGYG_HGUT_00024__.RAST.CDS.1095 or Paraclostridium_bifermentans_MGYG_HGUT_00024__.RAST.CDS.1134

83. isopentadecanoyl-phosphatidate cytidylyltransferase (DASYNI15), EC 2.7.7.41
   CTP + H+ + 1,2-diisopentadecanoyl-sn-glycerol 3-phosphate (13-methyl-tetradecanoyl, iso-C15) → CDP-1,2-diisopentadecanoylglycerol (13-methyl-tetradecanoyl, iso-C15) + Diphosphate  (cytoplasm)
   Genes: Paraclostridium_bifermentans_MGYG_HGUT_00024__.RAST.CDS.459

84. isopentadecanoyl-CDPdiacylglycerolsn-glycerol-3-phosphate 3-phosphatidyltransferase (PGSAI15), EC 2.7.8.5
   CDP-1,2-diisopentadecanoylglycerol (13-methyl-tetradecanoyl, iso-C15) + Glycerol 3-phosphate → CMP + H+ + Phosphatidylglycerophosphate (13-methyltetradecanoyl, iso-C15)  (cytoplasm)
   Genes: Paraclostridium_bifermentans_MGYG_HGUT_00024__.RAST.CDS.1833 or Paraclostridium_bifermentans_MGYG_HGUT_00024__.RAST.CDS.445

85. isohexadecanoyl-glycerol-3-phosphate O-acyltransferase (G3PATI16), EC 2.3.1.15
   Glycerol 3-phosphate + H+ + fa6coa,Iso-C16:0 CoA Isohexadecanoyl-CoA → 1-isohexadecanoyl-sn-glycerol 3-phosphate (14-methyl-pentadecanoyl, iso-C16) + CoA  (cytoplasm)
   Genes: Paraclostridium_bifermentans_MGYG_HGUT_00024__.RAST.CDS.139 and Paraclostridium_bifermentans_MGYG_HGUT_00024__.RAST.CDS.87

86. isohexadecanoyl-1-acylglycerol-3-phosphate O-acyltransferase (ACOAAGPATI16), EC 2.3.1.51
   1-isohexadecanoyl-sn-glycerol 3-phosphate (14-methyl-pentadecanoyl, iso-C16) + fa6coa,Iso-C16:0 CoA Isohexadecanoyl-CoA → CoA + H+ + 1,2-diisohexadecanoyl-sn-glycerol 3-phosphate (14-methyl-pentadecanoyl, iso-C16)  (cytoplasm)
   Genes: Paraclostridium_bifermentans_MGYG_HGUT_00024__.RAST.CDS.1095 or Paraclostridium_bifermentans_MGYG_HGUT_00024__.RAST.CDS.1134

87. isohexadecanoyl-phosphatidate cytidylyltransferase (DASYNI16), EC 2.7.7.41
   CTP + H+ + 1,2-diisohexadecanoyl-sn-glycerol 3-phosphate (14-methyl-pentadecanoyl, iso-C16) → CDP-1,2-diisohexadecanoylglycerol (14-methyl-pentadecanoyl, iso-C16) + Diphosphate  (cytoplasm)
   Genes: Paraclostridium_bifermentans_MGYG_HGUT_00024__.RAST.CDS.459

88. isohexadecanoyl-CDPdiacylglycerolsn-glycerol-3-phosphate 3-phosphatidyltransferase (PGSAI16), EC 2.7.8.5
   CDP-1,2-diisohexadecanoylglycerol (14-methyl-pentadecanoyl, iso-C16) + Glycerol 3-phosphate → CMP + H+ + Phosphatidylglycerophosphate (14-methylpentadecanoyl, iso-C16)  (cytoplasm)
   Genes: Paraclostridium_bifermentans_MGYG_HGUT_00024__.RAST.CDS.1833 or Paraclostridium_bifermentans_MGYG_HGUT_00024__.RAST.CDS.445

89. isoheptadecanoyl-glycerol-3-phosphate O-acyltransferase (G3PATI17), EC 2.3.1.15
   Glycerol 3-phosphate + fa11coa, Iso-C17:0 CoA Isoheptadecanoyl-CoA → 1-isoheptadecanoyl-sn-glycerol 3-phosphate (15-methyl-hexadecanoyl, iso-C17) + CoA  (cytoplasm)
   Genes: Paraclostridium_bifermentans_MGYG_HGUT_00024__.RAST.CDS.139 and Paraclostridium_bifermentans_MGYG_HGUT_00024__.RAST.CDS.87

90. isoheptadecanoyl-1-acylglycerol-3-phosphate O-acyltransferase (ACOAAGPATI17), EC 2.3.1.51
   1-isoheptadecanoyl-sn-glycerol 3-phosphate (15-methyl-hexadecanoyl, iso-C17) + fa11coa, Iso-C17:0 CoA Isoheptadecanoyl-CoA → CoA + 1,2-diisoheptadecanoyl-sn-glycerol 3-phosphate (15-methyl-hexadecanoyl, iso-C17)  (cytoplasm)
   Genes: Paraclostridium_bifermentans_MGYG_HGUT_00024__.RAST.CDS.1095 or Paraclostridium_bifermentans_MGYG_HGUT_00024__.RAST.CDS.1134

91. isoheptadecanoyl-phosphatidate cytidylyltransferase (DASYNI17), EC 2.7.7.41
   CTP + H+ + 1,2-diisoheptadecanoyl-sn-glycerol 3-phosphate (15-methyl-hexadecanoyl, iso-C17) → CDP-1,2-diisoheptadecanoylglycerol (15-methyl-hexadecanoyl, iso-C17) + Diphosphate  (cytoplasm)
   Genes: Paraclostridium_bifermentans_MGYG_HGUT_00024__.RAST.CDS.459

92. isoheptadecanoyl-CDPdiacylglycerolsn-glycerol-3-phosphate 3-phosphatidyltransferase (PGSAI17), EC 2.7.8.5
   CDP-1,2-diisoheptadecanoylglycerol (15-methyl-hexadecanoyl, iso-C17) + Glycerol 3-phosphate → CMP + H+ + Phosphatidylglycerophosphate (15-methyl-hexadecanoyl, iso-C17)  (cytoplasm)
   Genes: Paraclostridium_bifermentans_MGYG_HGUT_00024__.RAST.CDS.1833 or Paraclostridium_bifermentans_MGYG_HGUT_00024__.RAST.CDS.445

93. isoheptadecanoyl-Phosphatidylglycerophosphate phosphohydrolase (PGPPI17), EC 3.1.3.27
   H2O + Phosphatidylglycerophosphate (15-methyl-hexadecanoyl, iso-C17) → Phosphatidylglycerol (15-methyl-hexadecanoyl, iso-C17) + phosphate  (cytoplasm)

94. isoheptadecanoyl-CDPdiacylglycerol-serine O-phosphatidyltransferase (PSSAI17), EC 2.7.8.8
   CDP-1,2-diisoheptadecanoylglycerol (15-methyl-hexadecanoyl, iso-C17) + L-serine → CMP + H+ + Phosphatidylserine (15-methyl-hexadecanoyl, iso-C17)  (cytoplasm)

95. isoheptadecanoyl-phosphatidylserine decarboxylase (PSDI17), EC 4.1.1.65
   H+ + Phosphatidylserine (15-methyl-hexadecanoyl, iso-C17) → CO2 + Phosphatidylethanolamine (15-methyl-hexadecanoyl, iso-C17)  (cytoplasm)

96. glycerol-3-phosphate cytidylyltransferase (G3PCT), EC 2.7.7.39
   CTP + Glycerol 3-phosphate + H+ → CDPglycerol + Diphosphate  (cytoplasm)
   Genes: Paraclostridium_bifermentans_MGYG_HGUT_00024__.RAST.CDS.331

97. glycerol-3-phosphate dehydrogenase (NADP) (G3PD2), EC 1.1.1.94
   Glycerol 3-phosphate + NADP+ → Dihydroxyacetone phosphate + H+ + NADPH  (cytoplasm)
   Genes: Paraclostridium_bifermentans_MGYG_HGUT_00024__.RAST.CDS.88

98. Phosphatidylserine syntase (n-C18:0) (PSSA180), EC 2.7.8.8
   CDP-1,2-dioctadecanoylglycerol + L-serine → CMP + H+ + phosphatidylserine (dioctadecanoyl, n-C18:0)  (cytoplasm)

99. Phosphatidylserine decarboxylase (n-C18:0) (PSD180), EC 4.1.1.65
   H+ + phosphatidylserine (dioctadecanoyl, n-C18:0) → CO2 + phosphatidylethanolamine (dioctadecanoyl, n-C18:0)  (cytoplasm)

100. apolipoprotein N acyl transferase (APAT), EC 2.3.1.-
   Acetyl-CoA + H2O + 2,3,4,5-Tetrahydrodipicolinate ⇌ N Acetyl L 2 amino 6 oxopimelate + CoA  (cytoplasm)
   Genes: Paraclostridium_bifermentans_MGYG_HGUT_00024__.RAST.CDS.1760

101. 6-carboxyhexanoate-CoA ligase (CHCOAL), EC 6.2.1.14
   ATP + CoA + Pimelate → AMP + Pimeloyl-CoA + Diphosphate  (cytoplasm)
   Genes: Paraclostridium_bifermentans_MGYG_HGUT_00024__.RAST.CDS.602

102. diacylglycerol kinase (n-C12:0) (DAGK120), EC 2.7.1.107
   1,2-Diacyl-sn-glycerol (didodecanoyl, n-C12:0) + ATP → ADP + H+ + 1,2-didodecanoyl-sn-glycerol 3-phosphate  (cytoplasm)
   Genes: Paraclostridium_bifermentans_MGYG_HGUT_00024__.RAST.CDS.2013

103. diacylglycerol kinase (n-C14:0) (DAGK140), EC 2.7.1.107
   1,2-Diacyl-sn-glycerol (ditetradecanoyl, n-C14:0) + ATP → ADP + H+ + 1,2-ditetradecanoyl-sn-glycerol 3-phosphate  (cytoplasm)
   Genes: Paraclostridium_bifermentans_MGYG_HGUT_00024__.RAST.CDS.2013

104. diacylglycerol kinase (n-C14:1) (DAGK141), EC 2.7.1.107
   1,2-Diacyl-sn-glycerol (ditetradec-7-enoyl, n-C14:1) + ATP → ADP + H+ + 1,2-ditetradec-7-enoyl-sn-glycerol 3-phosphate  (cytoplasm)
   Genes: Paraclostridium_bifermentans_MGYG_HGUT_00024__.RAST.CDS.2013

105. diacylglycerol kinase (n-C16:0) (DAGK160), EC 2.7.1.107
   1,2-Diacyl-sn-glycerol (dihexadecanoyl, n-C16:0) + ATP → ADP + H+ + 1,2-dihexadecanoyl-sn-glycerol 3-phosphate  (cytoplasm)
   Genes: Paraclostridium_bifermentans_MGYG_HGUT_00024__.RAST.CDS.2013

106. diacylglycerol kinase (n-C16:1) (DAGK161), EC 2.7.1.107
   1,2-Diacyl-sn-glycerol (dihexadec-9-enoyl, n-C16:1) + ATP → ADP + H+ + 1,2-dihexadec-9-enoyl-sn-glycerol 3-phosphate  (cytoplasm)
   Genes: Paraclostridium_bifermentans_MGYG_HGUT_00024__.RAST.CDS.2013

107. diacylglycerol kinase (n-C18:0) (DAGK180), EC 2.7.1.107
   1,2-Diacyl-sn-glycerol (dioctadecanoyl, n-C18:0) + ATP → ADP + H+ + 1,2-dioctadecanoyl-sn-glycerol 3-phosphate  (cytoplasm)
   Genes: Paraclostridium_bifermentans_MGYG_HGUT_00024__.RAST.CDS.2013

108. diacylglycerol kinase (n-C18:1) (DAGK181), EC 2.7.1.107
   1,2-Diacyl-sn-glycerol (dioctadec-11-enoyl, n-C18:1) + ATP → ADP + H+ + 1,2-dioctadec-11-enoyl-sn-glycerol 3-phosphate  (cytoplasm)
   Genes: Paraclostridium_bifermentans_MGYG_HGUT_00024__.RAST.CDS.2013

109. Glycerophosphodiester Phosphodiesterase (Glycerophosphocholine) (GPDDA1), EC 3.1.4.2, 3.1.4.46
   sn-Glycero-3-phosphocholine + H2O → Choline + Glycerol 3-phosphate + H+  (cytoplasm)
   Genes: Paraclostridium_bifermentans_MGYG_HGUT_00024__.RAST.CDS.2182 or Paraclostridium_bifermentans_MGYG_HGUT_00024__.RAST.CDS.785

110. anteisoheptadecanoyl-Diacylglycerol kinase (IAHDGK), EC 2.7.1.107
   1,2-Dianteisoheptadecanoyl-sn-glycerol + ATP → ADP + H+ + 1,2-dianteisoheptadecanoyl-sn-glycerol 3-phosphate (14-methyl-hexadecanoyl, anteiso-C17)  (cytoplasm)
   Genes: Paraclostridium_bifermentans_MGYG_HGUT_00024__.RAST.CDS.2013

111. anteisopentadecanoyl-Diacylglycerol kinase (IAPDGK), EC 2.7.1.107
   1,2-Dianteisopentadecanoyl-sn-glycerol + ATP → ADP + H+ + 1,2-dianteisopentadecanoyl-sn-glycerol 3-phosphate (12-methyl-tetradecanoyl, anteiso-C15)  (cytoplasm)
   Genes: Paraclostridium_bifermentans_MGYG_HGUT_00024__.RAST.CDS.2013

112. isoheptadecanoyl-Diacylglycerol kinase (IHDGK), EC 2.7.1.107
   1,2-Diisoheptadecanoyl-sn-glycerol + ATP → ADP + H+ + 1,2-diisoheptadecanoyl-sn-glycerol 3-phosphate (15-methyl-hexadecanoyl, iso-C17)  (cytoplasm)
   Genes: Paraclostridium_bifermentans_MGYG_HGUT_00024__.RAST.CDS.2013

113. isohexadecanoyl-Diacylglycerol kinase (IHXDGK), EC 2.7.1.107
   1,2-Diisohexadecanoyl-sn-glycerol + ATP → ADP + H+ + 1,2-diisohexadecanoyl-sn-glycerol 3-phosphate (14-methyl-pentadecanoyl, iso-C16)  (cytoplasm)
   Genes: Paraclostridium_bifermentans_MGYG_HGUT_00024__.RAST.CDS.2013

114. isopentadecanoyl-Diacylglycerol kinase (IPDGK), EC 2.7.1.107
   1,2-Diisopentadecanoyl-sn-glycerol + ATP → ADP + H+ + 1,2-diisopentadecanoyl-sn-glycerol 3-phosphate (13-methyl-tetradecanoyl, iso-C15)  (cytoplasm)
   Genes: Paraclostridium_bifermentans_MGYG_HGUT_00024__.RAST.CDS.2013

115. isotetradecanoyl-Diacylglycerol kinase (ITDGK), EC 2.7.1.107
   1,2-Diisotetradecanoyl-sn-glycerol + ATP → ADP + H+ + 1,2-diisotetradecanoyl-sn-glycerol 3-phosphate (12-methyl-tridecanoyl, iso-C14)  (cytoplasm)
   Genes: Paraclostridium_bifermentans_MGYG_HGUT_00024__.RAST.CDS.2013

116. Lysophospholipase L1 (2-acylglycerophosphoethanolamine, n-C12:0) (LPLIPAL1E120), EC 3.1.1.5
   1-Acyl-sn-glycero-3-phosphoethanolamine (n-C12:0) + H2O → laurate + sn-Glycero-3-phosphoethanolamine + H+  (cytoplasm)
   Genes: Paraclostridium_bifermentans_MGYG_HGUT_00024__.RAST.CDS.954

117. Glycerophosphodiester phosphodiesterase (Glycerophosphoethanolamine) (GPDDA2), EC 3.1.4.46
   sn-Glycero-3-phosphoethanolamine + H2O → Ethanolamine + Glycerol 3-phosphate + H+  (cytoplasm)
   Genes: Paraclostridium_bifermentans_MGYG_HGUT_00024__.RAST.CDS.785 or Paraclostridium_bifermentans_MGYG_HGUT_00024__.RAST.CDS.2182

118. Lysophospholipase L1 (2-acylglycerophosphoethanolamine, n-C14:0) (LPLIPAL1E140), EC 3.1.1.5
   1-Acyl-sn-glycero-3-phosphoethanolamine (n-C14:0) + H2O → sn-Glycero-3-phosphoethanolamine + H+ + tetradecanoate (n-C14:0)  (cytoplasm)
   Genes: Paraclostridium_bifermentans_MGYG_HGUT_00024__.RAST.CDS.954

119. Lysophospholipase L1 (2-acylglycerophosphoethanolamine, n-C14:1) (LPLIPAL1E141), EC 3.1.1.5
   1-Acyl-sn-glycero-3-phosphoethanolamine (n-C14:1) + H2O → sn-Glycero-3-phosphoethanolamine + H+ + tetradecenoate (n-C14:1)  (cytoplasm)
   Genes: Paraclostridium_bifermentans_MGYG_HGUT_00024__.RAST.CDS.954

120. Lysophospholipase L1 (2-acylglycerophosphoethanolamine, n-C16:0) (LPLIPAL1E160), EC 3.1.1.5
   1-Acyl-sn-glycero-3-phosphoethanolamine (n-C16:0) + H2O → sn-Glycero-3-phosphoethanolamine + H+ + Hexadecanoate (n-C16:0)  (cytoplasm)
   Genes: Paraclostridium_bifermentans_MGYG_HGUT_00024__.RAST.CDS.954

121. Lysophospholipase L1 (2-acylglycerophosphoethanolamine, n-C16:1) (LPLIPAL1E161), EC 3.1.1.5
   1-Acyl-sn-glycero-3-phosphoethanolamine (n-C16:1) + H2O → sn-Glycero-3-phosphoethanolamine + H+ + Hexadecenoate (n-C16:1)  (cytoplasm)
   Genes: Paraclostridium_bifermentans_MGYG_HGUT_00024__.RAST.CDS.954

122. Lysophospholipase L1 (2-acylglycerophosphoethanolamine, n-C18:0) (LPLIPAL1E180), EC 3.1.1.5
   1-Acyl-sn-glycero-3-phosphoethanolamine (n-C18:0) + H2O → sn-Glycero-3-phosphoethanolamine + H+ + octadecanoate (n-C18:0)  (cytoplasm)
   Genes: Paraclostridium_bifermentans_MGYG_HGUT_00024__.RAST.CDS.954

123. Lysophospholipase L1 (2-acylglycerophosphoethanolamine, n-C18:1) (LPLIPAL1E181), EC 3.1.1.5
   1-Acyl-sn-glycero-3-phosphoethanolamine (n-C18:1) + H2O → sn-Glycero-3-phosphoethanolamine + H+ + octadecenoate (n-C18:1)  (cytoplasm)
   Genes: Paraclostridium_bifermentans_MGYG_HGUT_00024__.RAST.CDS.954

124. Lysophospholipase L1 (2-acylglycerophosphoglycerol, n-C12:0) (LPLIPAL1G120), EC 3.1.1.5
   1-Acyl-sn-glycero-3-phosphoglycerol (n-C12:0) + H2O → laurate + Glycerophosphoglycerol + H+  (cytoplasm)
   Genes: Paraclostridium_bifermentans_MGYG_HGUT_00024__.RAST.CDS.954

125. Glycerophosphodiester phosphodiesterase (Glycerophosphoglycerol) (GPDDA4), EC 3.1.4.46
   Glycerophosphoglycerol + H2O → Glycerol 3-phosphate + Glycerol + H+  (cytoplasm)
   Genes: Paraclostridium_bifermentans_MGYG_HGUT_00024__.RAST.CDS.2182 or Paraclostridium_bifermentans_MGYG_HGUT_00024__.RAST.CDS.785

126. Lysophospholipase L1 (2-acylglycerophosphoglycerol, n-C14:0) (LPLIPAL1G140), EC 3.1.1.5
   1-Acyl-sn-glycero-3-phosphoglycerol (n-C14:0) + H2O → Glycerophosphoglycerol + H+ + tetradecanoate (n-C14:0)  (cytoplasm)
   Genes: Paraclostridium_bifermentans_MGYG_HGUT_00024__.RAST.CDS.954

127. Lysophospholipase L1 (2-acylglycerophosphoglycerol, n-C14:1) (LPLIPAL1G141), EC 3.1.1.5
   1-Acyl-sn-glycero-3-phosphoglycerol (n-C14:1) + H2O → Glycerophosphoglycerol + H+ + tetradecenoate (n-C14:1)  (cytoplasm)
   Genes: Paraclostridium_bifermentans_MGYG_HGUT_00024__.RAST.CDS.954

128. Lysophospholipase L1 (2-acylglycerophosphoglycerol, n-C16:0) (LPLIPAL1G160), EC 3.1.1.5
   1-Acyl-sn-glycero-3-phosphoglycerol (n-C16:0) + H2O → Glycerophosphoglycerol + H+ + Hexadecanoate (n-C16:0)  (cytoplasm)
   Genes: Paraclostridium_bifermentans_MGYG_HGUT_00024__.RAST.CDS.954

129. Lysophospholipase L1 (2-acylglycerophosphoglycerol, n-C16:1) (LPLIPAL1G161), EC 3.1.1.5
   1-Acyl-sn-glycero-3-phosphoglycerol (n-C16:1) + H2O → Glycerophosphoglycerol + H+ + Hexadecenoate (n-C16:1)  (cytoplasm)
   Genes: Paraclostridium_bifermentans_MGYG_HGUT_00024__.RAST.CDS.954

130. Lysophospholipase L1 (2-acylglycerophosphoglycerol, n-C18:0) (LPLIPAL1G180), EC 3.1.1.5
   1-Acyl-sn-glycero-3-phosphoglycerol (n-C18:0) + H2O → Glycerophosphoglycerol + H+ + octadecanoate (n-C18:0)  (cytoplasm)
   Genes: Paraclostridium_bifermentans_MGYG_HGUT_00024__.RAST.CDS.954

131. Lysophospholipase L1 (2-acylglycerophosphoglycerol, n-C18:1) (LPLIPAL1G181), EC 3.1.1.5
   1-Acyl-sn-glycero-3-phosphoglycerol (n-C18:1) + H2O → Glycerophosphoglycerol + H+ + octadecenoate (n-C18:1)  (cytoplasm)
   Genes: Paraclostridium_bifermentans_MGYG_HGUT_00024__.RAST.CDS.954

132. Lysophospholipase L2 (2-acylglycerophosphotidate, n-C12:0) (LPLIPAL2A120), EC 3.1.1.5
   2-dodecanoyl-sn-glycerol 3-phosphate + H2O → laurate + Glycerol 3-phosphate + 2 H+  (cytoplasm)
   Genes: Paraclostridium_bifermentans_MGYG_HGUT_00024__.RAST.CDS.954

133. Lysophospholipase L2 (2-acylglycerophosphotidate, n-C14:0) (LPLIPAL2A140), EC 3.1.1.5
   2-tetradecanoyl-sn-glycerol 3-phosphate + H2O → Glycerol 3-phosphate + 2 H+ + tetradecanoate (n-C14:0)  (cytoplasm)
   Genes: Paraclostridium_bifermentans_MGYG_HGUT_00024__.RAST.CDS.954

134. Lysophospholipase L2 (2-acylglycerophosphotidate, n-C14:1) (LPLIPAL2A141), EC 3.1.1.5
   2-tetradec-7-enoyl-sn-glycerol 3-phosphate + H2O → Glycerol 3-phosphate + 2 H+ + tetradecenoate (n-C14:1)  (cytoplasm)
   Genes: Paraclostridium_bifermentans_MGYG_HGUT_00024__.RAST.CDS.954

135. Lysophospholipase L2 (2-acylglycerophosphotidate, n-C16:0) (LPLIPAL2A160), EC 3.1.1.5
   2-hexadecanoyl-sn-glycerol 3-phosphate + H2O → Glycerol 3-phosphate + 2 H+ + Hexadecanoate (n-C16:0)  (cytoplasm)
   Genes: Paraclostridium_bifermentans_MGYG_HGUT_00024__.RAST.CDS.954

136. Lysophospholipase L2 (2-acylglycerophosphotidate, n-C16:1) (LPLIPAL2A161), EC 3.1.1.5
   2-hexadec-9-enoyl-sn-glycerol 3-phosphate + H2O → Glycerol 3-phosphate + 2 H+ + Hexadecenoate (n-C16:1)  (cytoplasm)
   Genes: Paraclostridium_bifermentans_MGYG_HGUT_00024__.RAST.CDS.954

137. Lysophospholipase L2 (2-acylglycerophosphotidate, n-C18:0) (LPLIPAL2A180), EC 3.1.1.5
   2-octadecanoyl-sn-glycerol 3-phosphate + H2O → Glycerol 3-phosphate + 2 H+ + octadecanoate (n-C18:0)  (cytoplasm)
   Genes: Paraclostridium_bifermentans_MGYG_HGUT_00024__.RAST.CDS.954

138. Lysophospholipase L2 (2-acylglycerophosphotidate, n-C18:1) (LPLIPAL2A181), EC 3.1.1.5
   2-octadec-11-enoyl-sn-glycerol 3-phosphate + H2O → Glycerol 3-phosphate + 2 H+ + octadecenoate (n-C18:1)  (cytoplasm)
   Genes: Paraclostridium_bifermentans_MGYG_HGUT_00024__.RAST.CDS.954

139. Lysophospholipase L2 (2-acylglycerophosphoethanolamine, n-C12:0) (LPLIPAL2E120), EC 3.1.1.5
   2-Acyl-sn-glycero-3-phosphoethanolamine (n-C12:0) + H2O → laurate + sn-Glycero-3-phosphoethanolamine + H+  (cytoplasm)
   Genes: Paraclostridium_bifermentans_MGYG_HGUT_00024__.RAST.CDS.954

140. Lysophospholipase L2 (2-acylglycerophosphoethanolamine, n-C14:0) (LPLIPAL2E140), EC 3.1.1.5
   2-Acyl-sn-glycero-3-phosphoethanolamine (n-C14:0) + H2O → sn-Glycero-3-phosphoethanolamine + H+ + tetradecanoate (n-C14:0)  (cytoplasm)
   Genes: Paraclostridium_bifermentans_MGYG_HGUT_00024__.RAST.CDS.954

141. Lysophospholipase L2 (2-acylglycerophosphoethanolamine, n-C14:1) (LPLIPAL2E141), EC 3.1.1.5
   2-Acyl-sn-glycero-3-phosphoethanolamine (n-C14:1) + H2O → sn-Glycero-3-phosphoethanolamine + H+ + tetradecenoate (n-C14:1)  (cytoplasm)
   Genes: Paraclostridium_bifermentans_MGYG_HGUT_00024__.RAST.CDS.954

142. Lysophospholipase L2 (2-acylglycerophosphoethanolamine, n-C16:0) (LPLIPAL2E160), EC 3.1.1.5
   2-Acyl-sn-glycero-3-phosphoethanolamine (n-C16:0) + H2O → sn-Glycero-3-phosphoethanolamine + H+ + Hexadecanoate (n-C16:0)  (cytoplasm)
   Genes: Paraclostridium_bifermentans_MGYG_HGUT_00024__.RAST.CDS.954

143. Lysophospholipase L2 (2-acylglycerophosphoethanolamine, n-C16:1) (LPLIPAL2E161), EC 3.1.1.5
   2-Acyl-sn-glycero-3-phosphoethanolamine (n-C16:1) + H2O → sn-Glycero-3-phosphoethanolamine + H+ + Hexadecenoate (n-C16:1)  (cytoplasm)
   Genes: Paraclostridium_bifermentans_MGYG_HGUT_00024__.RAST.CDS.954

144. Lysophospholipase L2 (2-acylglycerophosphoethanolamine, n-C18:0) (LPLIPAL2E180), EC 3.1.1.5
   2-Acyl-sn-glycero-3-phosphoethanolamine (n-C18:0) + H2O → sn-Glycero-3-phosphoethanolamine + H+ + octadecanoate (n-C18:0)  (cytoplasm)
   Genes: Paraclostridium_bifermentans_MGYG_HGUT_00024__.RAST.CDS.954

145. Lysophospholipase L2 (2-acylglycerophosphoethanolamine, n-C18:1) (LPLIPAL2E181), EC 3.1.1.5
   2-Acyl-sn-glycero-3-phosphoethanolamine (n-C18:1) + H2O → sn-Glycero-3-phosphoethanolamine + H+ + octadecenoate (n-C18:1)  (cytoplasm)
   Genes: Paraclostridium_bifermentans_MGYG_HGUT_00024__.RAST.CDS.954

146. Lysophospholipase L2 (2-acylglycerophosphoglycerol, n-C12:0) (LPLIPAL2G120), EC 3.1.1.5
   2-Acyl-sn-glycero-3-phosphoglycerol (n-C12:0) + H2O → laurate + Glycerophosphoglycerol + H+  (cytoplasm)
   Genes: Paraclostridium_bifermentans_MGYG_HGUT_00024__.RAST.CDS.954

147. Lysophospholipase L2 (2-acylglycerophosphoglycerol, n-C14:0) (LPLIPAL2G140), EC 3.1.1.5
   2-Acyl-sn-glycero-3-phosphoglycerol (n-C14:0) + H2O → Glycerophosphoglycerol + H+ + tetradecanoate (n-C14:0)  (cytoplasm)
   Genes: Paraclostridium_bifermentans_MGYG_HGUT_00024__.RAST.CDS.954

148. Lysophospholipase L2 (2-acylglycerophosphoglycerol, n-C14:1) (LPLIPAL2G141), EC 3.1.1.5
   2-Acyl-sn-glycero-3-phosphoglycerol (n-C14:1) + H2O → Glycerophosphoglycerol + H+ + tetradecenoate (n-C14:1)  (cytoplasm)
   Genes: Paraclostridium_bifermentans_MGYG_HGUT_00024__.RAST.CDS.954

149. Lysophospholipase L2 (2-acylglycerophosphoglycerol, n-C16:0) (LPLIPAL2G160), EC 3.1.1.5
   2-Acyl-sn-glycero-3-phosphoglycerol (n-C16:0) + H2O → Glycerophosphoglycerol + H+ + Hexadecanoate (n-C16:0)  (cytoplasm)
   Genes: Paraclostridium_bifermentans_MGYG_HGUT_00024__.RAST.CDS.954

150. Lysophospholipase L2 (2-acylglycerophosphoglycerol, n-C16:1) (LPLIPAL2G161), EC 3.1.1.5
   2-Acyl-sn-glycero-3-phosphoglycerol (n-C16:1) + H2O → Glycerophosphoglycerol + H+ + Hexadecenoate (n-C16:1)  (cytoplasm)
   Genes: Paraclostridium_bifermentans_MGYG_HGUT_00024__.RAST.CDS.954

151. Lysophospholipase L2 (2-acylglycerophosphoglycerol, n-C18:0) (LPLIPAL2G180), EC 3.1.1.5
   2-Acyl-sn-glycero-3-phosphoglycerol (n-C18:0) + H2O → Glycerophosphoglycerol + H+ + octadecanoate (n-C18:0)  (cytoplasm)
   Genes: Paraclostridium_bifermentans_MGYG_HGUT_00024__.RAST.CDS.954

152. Lysophospholipase L2 (2-acylglycerophosphoglycerol, n-C18:1) (LPLIPAL2G181), EC 3.1.1.5
   2-Acyl-sn-glycero-3-phosphoglycerol (n-C18:1) + H2O → Glycerophosphoglycerol + H+ + octadecenoate (n-C18:1)  (cytoplasm)
   Genes: Paraclostridium_bifermentans_MGYG_HGUT_00024__.RAST.CDS.954